Carbohydrate-active enzymes of one genome, by CAZy family (locus or protein name [GenBank protein]).
Glycoside Hydrolases (GH) in 38 proteins; GlycosylTransferases (GT) in 27 proteins; Polysaccharide Lyases (PL) in 3 proteins; Carbohydrate Esterases (CE) in 2 proteins; Carbohydrate-Binding Modules (CBM) in 7 proteins

GH1 (4): ZY05719_05005 [AKG40346.1]; ZY05719_07065 [AKG40745.1]; ZY05719_01015 [AKG39616.1]; ZY05719_09845 [AKG41275.1]
GH2 (1): ZY05719_05580 [AKG40458.1]
GH3 (5): ORF (fragment) [ABL84403.1]; ZY05719_10160 [AKG41335.1]; ZY05719_05545 [AKG40451.1]; ZY05719_10150 [AKG41333.1]; ZY05719_05540 [AKG40450.1]
GH4 (1): ZY05719_09850 [AKG41276.1]
GH13 (3): ZY05719_07375 [AKG40803.1]; ZY05719_07380 [AKG40804.1]; ZY05719_01200 [AKG39651.1]
GH16+GH20 (1): ZY05719_03065 [AKG39989.1]
GH20 (1): ZY05719_09080 [AKG41128.1]
GH23 (2): ZY05719_04465 [AKG40248.1]; ZY05719_04105 [AKG40180.1]
GH32 (2): ZY05719_08630 [AKG41043.1]; ZY05719_06380 [AKG40615.1]
GH35 (1): ZY05719_02220 [AKG39829.1]
GH36 (2): ZY05719_00965 [AKG39606.1]; ZY05719_07400 [AKG40808.1]
GH38 (1): ZY05719_09090 [AKG41130.1]
GH73 (1): ZY05719_06170 (fragment) [AKG40575.1]
GH77 (2): ZY05719_10085 [AKG41320.1]; ZY05719_01910 [AKG39782.1]
GH85+CBM32 (1): ZY05719_09105 [AKG41133.1]
GH88 (1): ZY05719_05840 [AKG40509.1]
GH92 (1): ZY05719_09100 [AKG41132.1]
GH125 (1): ZY05719_09095 [AKG41131.1]
GH136 (1): ZY05719_01130 [AKG39638.1]
GH170 (2): ZY05719_09840 [AKG41274.1]; ZY05719_09155 [AKG41142.1]
GH185 (1): ZY05719_01125 [AKG39637.1]
GT2 (9): ZY05719_02795 [AKG39943.1]; ZY05719_06120 [AKG40565.1]; ZY05719_04875 [AKG40322.1]; ZY05719_08955 [AKG41104.1]; ZY05719_02800 [AKG39944.1]; ZY05719_01645 (fragment) [AKG39738.1]; ZY05719_06105 [AKG40562.1]; ZY05719_06155 [AKG40572.1]; ZY05719_10145 [AKG41332.1]
GT4 (7): ZY05719_06160 [AKG40573.1]; ZY05719_02780 [AKG39940.1]; ZY05719_02775 [AKG39939.1]; ZY05719_06115 [AKG40564.1]; ZY05719_06110 [AKG40563.1]; ZY05719_06540 [AKG40646.1]; ZY05719_06535 [AKG40645.1]
GT5 (1): ZY05719_04920 [AKG40331.1]
GT8 (1): ZY05719_06125 [AKG40566.1]
GT28 (1): ZY05719_02355 [AKG39856.1]
GT35 (1): ZY05719_01915 [AKG39783.1]
GT51 (3): ZY05719_01995 [AKG39798.1]; ZY05719_09420 [AKG41193.1]; ZY05719_00745 [AKG39563.1]
GT119 (2): ZY05719_02575 [AKG39899.1]; ZY05719_07175 [AKG40764.1]
GTnc (2): ZY05719_06095 [AKG40560.1]; ZY05719_02785 [AKG39941.1]
PL8 (1): ZY05719_05810 (fragment) [AKG40503.1]
PL12 (1): ZY05719_05795 [AKG40500.1]
CE4 (1): ZY05719_07780 [AKG40879.1]
CE9 (1): ZY05719_06020 [AKG40545.1]
CBM48+GH13 (1): ZY05719_04925 [AKG40332.1]
CBM50 (2): ZY05719_10260 [AKG41355.1]; ZY05719_01195 [AKG39650.1]
CBM68+CBM48+GH13 (1): ZY05719_10115 [AKG41326.1]
CBM70+PL8 (1): ZY05719_05815 (fragment) [AKG40504.1]

Together, these records describe Streptococcus suis ZY05719.